Starch and sucrose metabolism - Castor canadensis (American beaver)
KEGG pathway ccan00500
Organism: Castor canadensis (American beaver) (Eukaryotes > Animals > Mammals > Rodents)
The steps and any description are KEGG's general ones. This genome's genes are matched to them by orthology.
Class: Metabolism > Carbohydrate metabolism

## Glycogen biosynthesis, glucose-1P => glycogen/starch (module M00854, complete in this genome)
Step 1: D-Glucose 1-phosphate => UDP-glucose. UTP + D-Glucose 1-phosphate <=> Diphosphate + UDP-glucose (R00289, EC 2.7.7.9). Catalysed by UTP--glucose-1-phosphate uridylyltransferase: Ugp2 (109685037).
Step 2: UDP-glucose => Amylose. UDP-glucose + Amylose <=> UDP + Amylose (R00292, EC 2.4.1.11). Catalysed by glycogen synthase: Gys1 (109682693), Gys2 (109684212); glycogenin: Gyg1 (109682828), Gyg2 (109698210).
Step 3: From the substrate of step 1: D-Glucose 1-phosphate => ADP-glucose. Reaction R00948. No gene is listed for this step.
Step 4: ADP-glucose => Amylose. Reaction R02421. No gene is listed for this step.
Step 5: Amylose <=> Starch (R02110, EC 2.4.1.18). Catalysed by 1,4-alpha-glucan branching enzyme: Gbe1 (109691038).

## Glycogen degradation, glycogen => glucose-6P (module M00855, complete in this genome)
Step 1: Starch => D-Glucose 1-phosphate. Starch + Orthophosphate <=> Amylose + D-Glucose 1-phosphate (R02111, EC 2.4.1.1). Catalysed by glycogen phosphorylase: Pygm (109687176), Pygl (109687214), Pygb (109699830); glycogen debranching enzyme: Agl (109691863).
Step 2: D-Glucose 1-phosphate <=> D-Glucose 6-phosphate (R08639, EC 5.4.2.2). Catalysed by phosphoglucomutase: Pgm1 (109689986).

## Further reactions
- D-Glucose => D-Glucose 6-phosphate. ATP + D-Glucose <=> ADP + D-Glucose 6-phosphate (R00299, EC 2.7.1.1, 2.7.1.2). Catalysed by hexokinase: Hkdc1 (109684938), Hk1 (109685239), Hk3 (109685772), Hk2 (109697922); glucokinase: Gck (109685901).
- D-Glucose 6-phosphate => D-Glucose. D-Glucose 6-phosphate + H2O <=> D-Glucose + Orthophosphate (R00303, EC 3.1.3.9). Catalysed by glucose-6-phosphatase: G6pc1 (109687316), G6pc2 (109689226), G6pc3 (109689545).
- alpha,alpha-Trehalose => D-Glucose. alpha,alpha-Trehalose + H2O <=> 2 D-Glucose (R00010, EC 3.2.1.28). Catalysed by alpha,alpha-trehalase: Treh (109681323).
- D-Glucose 6-phosphate <=> D-Fructose 6-phosphate (R00771, EC 5.3.1.9). Catalysed by glucose-6-phosphate isomerase: Gpi (109697020).
- D-Glucose 1-phosphate => alpha-D-Glucose 1,6-bisphosphate. 3-Phospho-D-glyceroyl phosphate + D-Glucose 1-phosphate <=> 3-Phospho-D-glycerate + alpha-D-Glucose 1,6-bisphosphate (R01660, EC 2.7.1.106). Catalysed by glucose-1,6-bisphosphate synthase: Pgm2l1 (109680368).
- Cellobiose => D-Glucose. Cellobiose + H2O <=> 2 D-Glucose (R00306, EC 3.2.1.21). Catalysed by beta-glucosidase: 109678954.
- Cellodextrin => Cellobiose + D-Glucose. Cellodextrin + (n-2) H2O <=> (n-2) D-Glucose + Cellobiose (R02887, EC 3.2.1.21). Catalysed by beta-glucosidase: 109678954.
- Starch => D-Glucose. Starch + H2O <=> D-Glucose + Starch (R01790, EC 3.2.1.3). Catalysed by maltase-glucoamylase: 109695405, 109695424, Mgam2 (109695435).
- Starch <=> Dextrin + Maltose (R02112, EC 3.2.1.1). Catalysed by alpha-amylase: 109673952, 109698185, 109698186, 109698187, 109698189, 109698190, 109698191.
- Maltose => D-Glucose. Maltose + H2O <=> 2 D-Glucose (R00028, EC 3.2.1.20). Catalysed by maltase-glucoamylase: 109695405, 109695424, Mgam2; lysosomal alpha-glucosidase: Gaa (109684706); neutral alpha-glucosidase C: Ganc (109677735).
- Dextrin => D-Glucose. Dextrin + H2O <=> D-Glucose + Dextrin (R01791, EC 3.2.1.10, 3.2.1.3). Catalysed by sucrase-isomaltase: Si (109679496); maltase-glucoamylase: 109695405, 109695424, Mgam2.
- Maltodextrin => Maltose. Maltodextrin + H2O <=> Maltose (R11262, EC 3.2.1.1). Catalysed by alpha-amylase: 109673952, 109698185, 109698186, 109698187, 109698189, 109698190, 109698191.
- UDP-glucose => D-Glucose 1-phosphate. UDP-glucose + H2O <=> UMP + D-Glucose 1-phosphate (R00287, EC 3.6.1.9). Catalysed by ectonucleotide pyrophosphatase/phosphodiesterase family member 1/3: 109677976, Enpp1 (109684564), Enpp3 (109701365).
- Sucrose => D-Glucose + D-Fructose. Sucrose + H2O <=> D-Fructose + D-Glucose (R00801, EC 3.2.1.10, 3.2.1.20, 3.2.1.48). Catalysed by sucrase-isomaltase: Si; maltase-glucoamylase: 109695405, 109695424, Mgam2; lysosomal alpha-glucosidase: Gaa; neutral alpha-glucosidase C: Ganc.
- D-Fructose => D-Fructose 6-phosphate. ATP + D-Fructose <=> ADP + D-Fructose 6-phosphate (R00760, EC 2.7.1.1). Catalysed by hexokinase: Hkdc1, Hk1, Hk3, Hk2.
- Isomaltose => D-Glucose. Isomaltose + H2O <=> alpha-D-Glucose + D-Glucose (R01718, EC 3.2.1.10). Catalysed by sucrase-isomaltase: Si.
- beta-D-Glucoside => D-Glucose. beta-D-Glucoside + H2O <=> D-Glucose + ROH (R03527, EC 3.2.1.21). Catalysed by beta-glucosidase: 109678954.

## Other genes on the map
- Pgm2 (109685153): phosphoglucomutase-2 [K15779; EC 5.4.2.2, 5.4.2.7]

## Modules complete in this genome
- Glycogen degradation, glycogen => glucose-6P (M00855)
- Glycogen biosynthesis, glucose-1P => glycogen/starch (M00854)
